Organism: Mus musculus (translated from human by orthology)

Regulation collected from pathway and interaction resources:
Signalling regulators without a cited paper, each acts on [this gene product]: Atm [SPIKE]
Nfic (Nuclear factor 1 C-type) induces transcription of [this gene product] [RegNetwork, TRED, TRRUST, DoRothEA confidence A; PMID 11118217]
Binding partners, no direction known: Gtf3c1 [HINT, IntAct; PMID 17409385, 20543138, 33961781, 37418517]; Gtf3c4 [HINT, HPRD; PMID 10523658, 33961781, 37418517]; Rb1 [HPRD, MPPI, SPIKE; PMID 9169441, 16189514]

Target: Gtf3c2
Identifier: Q8BL74
Protein name: General transcription factor 3C polypeptide 2